A KEGG organism pathway
Organism: Candidatus Francisella endociliophora (Prokaryotes > Bacteria > other Gammaproteobacteria > Francisella)
Derived from the reference map by orthology, which does not show that the pathway is active here.
Only part of this genome's gene assignments is listed here.

## Genes
secA (LO80_09235): preprotein translocase subunit SecA [K03070; EC 7.4.2.8]
LO80_05155: preprotein translocase subunit SecE [K03073]
secY (LO80_07545): preprotein translocase subunit SecY [K03076]
LO80_05810: membrane protein [K12340]

This pathway is Bacterial secretion system - Candidatus Francisella endociliophora.
KEGG pathway frf03070
Class: Environmental Information Processing > Membrane transport
